Organism: Campylobacter gracilis RM3268
Category: Metabolite Pathway / Metabolic
Propagated by homology from SMP0001911

## Summary
Menaquinol biosynthesis starts with chorismate being metabolized into isochorismate through a isochorismate synthase. Isochorismate then interacts with 2-oxoglutare and a hydrogen ion through a 2-succinyl-5-enolpyruvyl-6-hydroxy-3-cyclohexene-1-carboxylate synthase resulting in the release of a carbon dioxide and a 2-succinyl-5-enolpyruvyl-6-hydroxy-3-cyclohexene-1-carboxylate. The latter compound then interacts with (1R,6R)-2-succinyl-6-hydroxy-2,4-cyclohexadiene-1-carboxylate synthase resulting in the release of a pyruvate and a (1R,6R)-6-hydroxy-2-succinylcyclohexa-2,4-diene-1-carboxylate. This compound is the dehydrated through a o-succinylbenzoate synthase resulting in the release of a water molecule and a 2-succinylbenzoate. This compound then interacts with a coenzyme A and an ATP through a o-succinylbenzoate CoA ligase resulting in the release of a diphosphate, a AMP and a succinylbenzoyl-CoA. The latter compound interacts with a hydrogen ion through a 1,4-dihydroxy-2-naphthoyl-CoA synthase resulting in the release of a water molecule or a 1,4-dihydroxy-2-naphthoyl-CoA. This compound then interacts with water through a 1,4-dihydroxy-2-naphthoyl-CoA thioesterase resulting in the release of a coenzyme A, a hydrogen ion and a 1,4-dihydroxy-2-naphthoate. The 1,4-dihydroxy-2-naphthoate can interact with either farnesylfarnesylgeranyl-PP or octaprenyl diphosphate and a hydrogen ion through a 1,4-dihydroxy-2-naphthoate octaprenyltransferase resulting in a release of a carbon dioxide, a pyrophosphate and a demethylmenaquinol-8. This compound then interacts with SAM through a bifunctional 2-octaprenyl-6-methoxy-1,4-benzoquinone methylase and S-adenosylmethionine:2-DMK methyltransferase resulting in a hydrogen ion, a s-adenosyl-L-homocysteine and a menaquinol.

## Reactions among these elements
1. 1,4-dihydroxy-2-naphthoate + Hydrogen Ion + Farnesylfarnesylgeranyl-PP => Carbon dioxide + Pyrophosphate + 2-Demethylmenaquinol 8; enzyme: 1,4-dihydroxy-2-naphthoate octaprenyltransferase
2. 2-Demethylmenaquinol 8 + Hydrogen Ion + Hydrogen => 2-Demethylmenaquinone 8 + Hydrogen Ion; enzyme: hydrogenase
3. Hydrogen + 2 Hydrogen Ion + 2-Demethylmenaquinone 8 => 2-Demethylmenaquinone 8 + 2 Hydrogen Ion; enzyme: hydrogenase
4. Octaprenyl diphosphate + 1,4-dihydroxy-2-naphthoate + Hydrogen Ion => Carbon dioxide + Pyrophosphate + 2-Demethylmenaquinol 8; enzyme: 1,4-dihydroxy-2-naphthoate octaprenyltransferase

## Proteins
Aminopeptidase; Membrane protein; 1,4-dihydroxy-2-naphthoate octaprenyltransferase; Methyltransferase; Ni/Fe-hydrogenase, b-type cytochrome subunit

## Genes in the diagram
CAMGR0001_1886, ilvB, CAMGR0001_1312, CAMGR0001_0182, CAMGR0001_2165, CAMGR0001_1390, yidC, menA, ubiE, CAMGR0001_0886, CAMGR0001_0887, cybH

## Compounds and other labels in the diagram
(1R,6R)-6-hydroxy-2-succinylcyclohexa-2,4-diene-1-carboxylate; 1,4-dihydroxy-2-naphthoate; 1,4-dihydroxy-2-naphthoyl-CoA; 2-Demethylmenaquinol 8; 2-Demethylmenaquinone 8; 2-succinyl-5-enolpyruvyl-6-hydroxy-3-cyclohexene-1-carboxylate; 2-succinylbenzoate; 2-Succinylbenzoyl-CoA; Adenosine monophosphate; Adenosine triphosphate; Carbon dioxide; Chorismate; Coenzyme A; Ethanolamine; Farnesylfarnesylgeranyl-PP; Hydrogen; Hydrogen Ion; isochorismate; Menaquinol 8; Octaprenyl diphosphate; Oxoglutaric acid; Protein; Pyrophosphate; Pyruvic acid; S-Adenosylhomocysteine; S-Adenosylmethionine; Water

Pathway: Menaquinol Biosythesis (SMP0465539)